Organism: Methylotenera versatilis 301. Proteins placed by automatic annotation (unreviewed entries).

Member: pyrroloquinoline-quinone synthase (EC 1.3.3.11). Genes: pqqC (M301_1193, D7DHP2)
  6-(2-amino-2-carboxyethyl)-7,8-dioxo-1,2,3,4,7,8-hexahydroquinoline-2,4-dicarboxylate + 3 O2 = pyrroloquinoline quinone + 2 H2O2 + 2 H2O + H(+) [RHEA:10692]
Member: PqqA peptide cyclase (EC 1.21.98.4). Genes: pqqE (M301_1195, D7DHP4)
  [PQQ precursor protein] + S-adenosyl-L-methionine = E-Y cross-linked-[PQQ precursor protein] + 5'-deoxyadenosine + L-methionine + H(+) [RHEA:56836]
Other members. Genes: pqqA (M301_0054, D7DHP0), pqqB (M301_1192, D7DHP1), M301_1194 (D7DHP3)

Pathway: pyrroloquinoline quinone biosynthesis (cofactor biosynthesis) in Methylotenera versatilis 301.
